Protein translocation > nucleus > nucleocytoplasmic transport > nuclear pore complex (NPC) > central subcomplex > nucleoporin (NUP62)
Chlamydomonas reinhardtii, MapMan bin assignment (PLAZA 5.0)

Identifier: 23.5.1.1.6.2
Parent bin: Protein translocation > nucleus > nucleocytoplasmic transport > nuclear pore complex (NPC) > central subcomplex

Genes assigned to this bin (1):
- CHLRE_16g677700v5 (uncharacterized protein)
